# Carotenoid biosynthesis - Micromonospora tulbaghiae
KEGG pathway mtua00906
Organism: Micromonospora tulbaghiae (Prokaryotes > Bacteria > Actinomycetota > Micromonospora)
Derived from the reference map by orthology, which does not show that the pathway is active here.
Class: Metabolism > Metabolism of terpenoids and polyketides

## Lycopene biosynthesis, geranylgeranyl-PP => lycopene (module M00097, complete in this genome)
1) Geranylgeranyl diphosphate => Prephytoene diphosphate. 2 Geranylgeranyl diphosphate <=> Diphosphate + Prephytoene diphosphate (R02065, EC 2.5.1.32). Catalysed by 15-cis-phytoene synthase: CSH63_24410.
2) Prephytoene diphosphate => 15-cis-Phytoene. Prephytoene diphosphate <=> Diphosphate + 15-cis-Phytoene (R04218, EC 2.5.1.32). Catalysed by 15-cis-phytoene synthase: CSH63_24410.
3) 15-cis-Phytoene => 15,9'-dicis-Phytofluene. Reaction R09653. No gene is listed for this step.
4) 15,9'-dicis-Phytofluene => 9,15,9'-tricis-zeta-Carotene. Reaction R09654. No gene is listed for this step.
5) 9,15,9'-tricis-zeta-Carotene => 9,9'-dicis-zeta-Carotene. Reaction R09655. No gene is listed for this step.
6) 9,9'-dicis-zeta-Carotene => 7,9,9'-tricis-Neurosporene. Reaction R09656. No gene is listed for this step.
7) 7,9,9'-tricis-Neurosporene => 7,9,7',9'-tetracis-Lycopene. Reaction R09658. No gene is listed for this step.
8) 7,9,7',9'-tetracis-Lycopene => Lycopene. Reaction R07512. No gene is listed for this step.
9) From the product of step 2: 15-cis-Phytoene => all-trans-Phytofluene. 15-cis-Phytoene + Acceptor <=> all-trans-Phytofluene + Reduced acceptor (R09692, EC 1.3.99.28, 1.3.99.29, 1.3.99.31). Catalysed by phytoene desaturase: CSH63_24420.
10) all-trans-Phytofluene => all-trans-zeta-Carotene. all-trans-Phytofluene + Acceptor <=> all-trans-zeta-Carotene + Reduced acceptor (R04787, EC 1.3.99.28, 1.3.99.29, 1.3.99.31). Catalysed by phytoene desaturase: CSH63_24420.
11) all-trans-zeta-Carotene => all-trans-Neurosporene. all-trans-zeta-Carotene + Reduced acceptor + Oxygen <=> all-trans-Neurosporene + 2 H2O + Acceptor (R04798, EC 1.3.99.26, 1.3.99.28, 1.3.99.31). Catalysed by phytoene desaturase: CSH63_24420.
12) all-trans-Neurosporene => Lycopene. all-trans-Neurosporene + Reduced acceptor + Oxygen <=> Lycopene + Acceptor + 2 H2O (R04800, EC 1.3.99.26, 1.3.99.31). Catalysed by phytoene desaturase: CSH63_24420.

## Zeaxanthin biosynthesis, lycopene => beta-carotene => zeaxanthin (module M01045, partly present)
1) Lycopene <=> gamma-Carotene (R05341, EC 5.5.1.19). Catalysed by lycopene beta-cyclase: CSH63_08640.
2) gamma-Carotene <=> beta-Carotene (R03824, EC 5.5.1.19). Catalysed by lycopene beta-cyclase: CSH63_08640.
3) beta-Carotene => beta-Cryptoxanthin. Reaction R07558. No gene is listed for this step.
4) beta-Cryptoxanthin => Zeaxanthin. Reaction R07559. No gene is listed for this step.

## Further reactions
* delta-Carotene <=> alpha-Carotene (R06962, EC 5.5.1.19). Catalysed by lycopene beta-cyclase: CSH63_08640.
* Prephytoene diphosphate => 15-cis-Phytoene. Prephytoene diphosphate <=> all-trans-Phytoene + Diphosphate (R07270, EC 2.5.1.32). Catalysed by 15-cis-phytoene synthase: CSH63_24410.
* all-trans-Neurosporene <=> beta-Zeacarotene (R04801, EC 5.5.1.19). Catalysed by lycopene beta-cyclase: CSH63_08640.
* beta-Zeacarotene <=> 7,8-Dihydro-beta-carotene (R07856, EC 5.5.1.19). Catalysed by lycopene beta-cyclase: CSH63_08640.
* gamma-Carotene => Chlorobactene. gamma-Carotene + 2 Acceptor <=> Chlorobactene + 2 Reduced acceptor (R07541, EC 1.3.99.39). Catalysed by carotenoid phi-ring synthase / carotenoid chi-ring synthase: CSH63_28390.
* beta-Carotene => beta-Isorenieratene. beta-Carotene + 2 Acceptor <=> beta-Isorenieratene + 2 Reduced acceptor (R07857, EC 1.3.99.39). Catalysed by carotenoid phi-ring synthase / carotenoid chi-ring synthase: CSH63_28390.
* beta-Isorenieratene => Isorenieratene. beta-Isorenieratene + 2 Acceptor <=> Isorenieratene + 2 Reduced acceptor (R07858, EC 1.3.99.39). Catalysed by carotenoid phi-ring synthase / carotenoid chi-ring synthase: CSH63_28390.

## Modules complete in this genome
* Lycopene biosynthesis, geranylgeranyl-PP => lycopene (M00097)
